Thiamine metabolism - Polystyrenella longa
KEGG pathway plon00730
Organism: Polystyrenella longa (Prokaryotes > Bacteria > Planctomycetota > Polystyrenella)
The steps and any description are KEGG's general ones. This genome's genes are matched to them by orthology.
Only part of this genome's gene assignments is listed here.
Class: Metabolism > Metabolism of cofactors and vitamins

## Thiamine biosynthesis, prokaryotes, AIR (+ DXP/glycine) => TMP/TPP (module M00895, partly present)
1. Sulfur-carrier protein => Adenylyl-[sulfur-carrier protein]. Reaction R07459.
2. Adenylyl-[sulfur-carrier protein] => Thiocarboxy-[sulfur-carrier protein]. Reaction R07461.
3. New starting compound: Glycine => Iminoglycine. Glycine + Oxygen <=> Iminoglycine + Hydrogen peroxide (R07463, EC 1.4.3.19). Catalysed by glycine oxidase: hcnC (Pla110_14540), Pla110_20780.
4. 1-Deoxy-D-xylulose 5-phosphate + Iminoglycine + Thiocarboxy-[sulfur-carrier protein] => 2-[(2R,5Z)-2-Carboxy-4-methylthiazol-5(2H)-ylidene]ethyl phosphate. 1-Deoxy-D-xylulose 5-phosphate + Iminoglycine + Thiocarboxy-[sulfur-carrier protein] <=> 2-[(2R,5Z)-2-Carboxy-4-methylthiazol-5(2H)-ylidene]ethyl phosphate + Sulfur-carrier protein + 2 H2O (R10247, EC 2.8.1.10). Catalysed by thiazole synthase: thiG (Pla110_28800).
5. 2-[(2R,5Z)-2-Carboxy-4-methylthiazol-5(2H)-ylidene]ethyl phosphate => 2-(2-Carboxy-4-methylthiazol-5-yl)ethyl phosphate. Reaction R09977.
6. New starting compound: Aminoimidazole ribotide => 4-Amino-2-methyl-5-(phosphooxymethyl)pyrimidine. Aminoimidazole ribotide + S-Adenosyl-L-methionine <=> 4-Amino-2-methyl-5-(phosphooxymethyl)pyrimidine + 5'-Deoxyadenosine + L-Methionine + Formate + CO (R03472, EC 4.1.99.17). Catalysed by phosphomethylpyrimidine synthase: thiC (Pla110_46360).
7. 4-Amino-2-methyl-5-(phosphooxymethyl)pyrimidine => 4-Amino-5-hydroxymethyl-2-methylpyrimidine diphosphate. Reaction R04509.
8. 4-Amino-5-hydroxymethyl-2-methylpyrimidine diphosphate + 2-(2-Carboxy-4-methylthiazol-5-yl)ethyl phosphate => Thiamin monophosphate. 4-Amino-5-hydroxymethyl-2-methylpyrimidine diphosphate + 2-(2-Carboxy-4-methylthiazol-5-yl)ethyl phosphate <=> Thiamin monophosphate + Diphosphate + CO2 (R10712, EC 2.5.1.3). Catalysed by thiamine-phosphate pyrophosphorylase: thiE (Pla110_02000).
9. Thiamin monophosphate => Thiamin diphosphate. ATP + Thiamin monophosphate <=> ADP + Thiamin diphosphate (R00617, EC 2.7.4.16). Catalysed by thiamine-monophosphate kinase: thiL (Pla110_41530).

## Further reactions
* Thiamin monophosphate => Thiamine. Thiamin monophosphate + H2O <=> Thiamine + Orthophosphate (R02135, EC 3.1.3.100). Catalysed by ribosome biogenesis GTPase / thiamine phosphate phosphatase: rsgA (Pla110_09040).
* 4-Amino-5-hydroxymethyl-2-methylpyrimidine diphosphate + 4-Methyl-5-(2-phosphooxyethyl)thiazole => Thiamin monophosphate. 4-Amino-5-hydroxymethyl-2-methylpyrimidine diphosphate + 4-Methyl-5-(2-phosphooxyethyl)thiazole <=> Diphosphate + Thiamin monophosphate (R03223, EC 2.5.1.3). Catalysed by thiamine-phosphate pyrophosphorylase: thiE.
* Thiamin diphosphate => Thiamin monophosphate. Thiamin diphosphate + H2O <=> Thiamin monophosphate + Orthophosphate (R00615, EC 3.6.1.-). Catalysed by ribosome biogenesis GTPase / thiamine phosphate phosphatase: rsgA.
* Thiamin diphosphate => Thiamin triphosphate. Thiamin diphosphate + ADP <=> Thiamin triphosphate + AMP (R11319, EC 2.7.4.3). Catalysed by adenylate kinase: adk (Pla110_39030).
* D-Glyceraldehyde 3-phosphate + Pyruvate => 1-Deoxy-D-xylulose 5-phosphate. Pyruvate + D-Glyceraldehyde 3-phosphate <=> 1-Deoxy-D-xylulose 5-phosphate + CO2 (R05636, EC 2.2.1.7). Catalysed by 1-deoxy-D-xylulose-5-phosphate synthase: dxs_1 (Pla110_20450).
* [Enzyme]-cysteine + L-Cysteine => [Enzyme]-S-sulfanylcysteine. [Enzyme]-cysteine + L-Cysteine <=> [Enzyme]-S-sulfanylcysteine + L-Alanine (R07460, EC 2.8.1.7). Catalysed by cysteine desulfurase: iscS (Pla110_32630), nifS (Pla110_46690).
